Organism: Acidovorax soli. Proteins placed by automatic annotation (unreviewed entries).

Sub-pathway: 7,8-dihydroneopterin triphosphate from GTP
Step 1 of 1: GTP cyclohydrolase I (EC 3.5.4.16). Genes: SAMN05421875_1192 (A0A1H4CFC1), HNP48_003867 (A0A7X0UAQ9)
  GTP + H2O = 7,8-dihydroneopterin 3'-triphosphate + formate + H(+) [RHEA:17473]

Pathway: 7,8-dihydroneopterin triphosphate biosynthesis (cofactor biosynthesis) in Acidovorax soli.
